RNA processing > mRNA silencing > miRNA pathway > DCL1-HYL1 miRNA biogenesis complex > endoribonuclease component DCL1
Allium sativum, MapMan bin assignment (PLAZA 5.0)

Identifier: 16.9.2.1.1
Parent bin: RNA processing > mRNA silencing > miRNA pathway > DCL1-HYL1 miRNA biogenesis complex

Genes assigned to this bin (1):
- Asa6G02746
